folate transformations III (E. coli) in Chlorella ohadii
Subsystem of Chlorella Ohadii GEM (fayazsoleymani/c_ohadii_GEM), a genome-scale metabolic model of Chlorella ohadii. It holds 13 reactions and 16 genes.

1. methenyltetrahydrofolate cyclohydrolase;methenyl tetrahydrofolate cyclohydrolase;5,10-methenyl-tetrahydropteroyl-[gamma-Glu] 5-hydrolase (decyclizing);5,10-methenyltetrahydrofolate 5-hydrolase (decyclizing)
   H+ + FORMYL-THF-GLU-N → 5-10-METHENYL-THF-GLU-N + H2O  (cytoplasm)
   Genes: KAI7838192.1 and KAI7845704.1

2. NADP-dependent methylenetetrahydrofolate dehydrogenase;NADP+-dependent methylenetetrahydrofolate dehydrogenase;NADP-dependent methylene tetrahydrofolate dehydrogenase;5,10-methylenetetrahydrofolate:NADP+ oxidoreductase
   5-10-METHENYL-THF-GLU-N + NADPH → METHYLENE-THF-GLU-N + NADP+  (cytoplasm)
   Genes: KAI7838192.1 and KAI7845704.1

3. 5,10-methylenetetrahydrofolate reductase;methylene tetrahydrofolate reductase, EC 1.5.1.20
   METHYLENE-THF-GLU-N + NADH + H+ → 5-METHYL-THF-GLU-N + NAD+  (cytoplasm)
   Genes: KAI7836906.1
   KEGG R07168

4. methionine synthase;cob(I)alamin-dependent methionine synthase, EC 2.1.1.13
   5-METHYL-THF-GLU-N + L-homocysteine → THF-GLU-N + L-methionine  (cytoplasm)
   Genes: KAI7838967.1 or KAI7837900.1
   KEGG R00946

5. thymidylate synthase;5,10-methylenetetrahydrofolate:dUMP C-methyltransferase;dTMP synthase, EC 2.1.1.45
   dUMP + METHYLENE-THF-GLU-N → DIHYDROFOLATE-GLU-N + dTMP  (cytoplasm)
   Genes: KAI7835631.1 or KAI7835628.1
   KEGG R02101

6. dihydrofolate reductase, EC 1.5.1.3
   DIHYDROFOLATE-GLU-N + NADPH + H+ → NADP+ + THF-GLU-N  (cytoplasm)
   Genes: KAI7835631.1 or KAI7835628.1
   KEGG R00939

7. serine hydroxymethyltransferase;5,10-methylenetetrahydrofolate:glycine hydroxymethyltransferase_cytoplasm
   glycine + METHYLENE-THF-GLU-N + H2O → L-serine + THF-GLU-N  (cytoplasm)
   Genes: KAI7844416.1 or KAI7836287.1

8. methenyltetrahydrofolate cyclohydrolase;methenyl tetrahydrofolate cyclohydrolase;5,10-methenyl-tetrahydropteroyl-[gamma-Glu] 5-hydrolase (decyclizing);5,10-methenyltetrahydrofolate 5-hydrolase (decyclizing)_mitochondrion
   FORMYL-THF-GLU-N + H+ → H2O + 5-10-METHENYL-THF-GLU-N  (mitochondrion)
   Genes: KAI7845206.1

9. NADP-dependent methylenetetrahydrofolate dehydrogenase;NADP+-dependent methylenetetrahydrofolate dehydrogenase;NADP-dependent methylene tetrahydrofolate dehydrogenase;5,10-methylenetetrahydrofolate:NADP+ oxidoreductase_mitochondrion
   NADPH + 5-10-METHENYL-THF-GLU-N → NADP+ + METHYLENE-THF-GLU-N  (mitochondrion)
   Genes: KAI7845206.1

10. glycine decarboxylase;glycine cleavage complex;gcv system, EC 1.4.1.27
   METHYLENE-THF-GLU-N + ammonium + CO2 + NADH → THF-GLU-N + glycine + NAD+  (mitochondrion)
   Genes: (KAI7835395.1 and KAI7843212.1 and KAI7843213.1) or KAI7846106.1
   KEGG R01221

11. serine hydroxymethyltransferase;5,10-methylenetetrahydrofolate:glycine hydroxymethyltransferase
   glycine + H2O + METHYLENE-THF-GLU-N → THF-GLU-N + L-serine  (mitochondrion)
   Genes: (KAI7836287.1 and KAI7846072.1) or KAI7844416.1

12. serine hydroxymethyltransferase;5,10-methylenetetrahydrofolate:glycine hydroxymethyltransferase, EC 2.1.2.1
   THF-GLU-N + L-serine → glycine + H2O + METHYLENE-THF-GLU-N  (mitochondrion)
   Genes: (KAI7836287.1 and KAI7846072.1) or KAI7844416.1
   KEGG R00945 Closed in the default model.

13. 5-formyltetrahydrofolate cycloligase;5-formyltetrahydrofolate cyclo-ligase;5,10-methenyltetrahydrofolate synthetase, EC 6.3.3.2
   ATP + N5-Formyl-THF-Glu-N → ADP + phosphate + 5-10-METHENYL-THF-GLU-N  (mitochondrion)
   Genes: KAI7841249.1
   KEGG R02301 Closed in the default model.

Genes: KAI7836906.1, KAI7835631.1, KAI7835628.1, KAI7838967.1, KAI7837900.1, KAI7835395.1, KAI7843212.1, KAI7843213.1, KAI7846106.1, KAI7838192.1, KAI7845704.1, KAI7836287.1, KAI7846072.1, KAI7844416.1, KAI7845206.1, KAI7841249.1